Lipopolysaccharide Biosynthesis / Recycling in Rhodobacter sphaeroides 2 4 1 2 4 1 ATCC BAA 808
Subsystem of EMBL GEMs Rhodobacter sphaeroides 2 4 1 2 4 1 ATCC BAA 808, a genome-scale metabolic model of Rhodobacter sphaeroides 2 4 1 2 4 1 ATCC BAA 808. It holds 11 reactions and 11 genes.
The model file names no subsystems; reactions are grouped by the subsystem or pathway that their identifiers have in BiGG, VMH, KEGG or MetaCyc, so a group may be only a fragment of its pathway.

- D-Arabinose 5-phosphate + H2O + Phosphoenolpyruvate => 3-Deoxy-D-manno-octulosonate 8-phosphate + Phosphate in the cytosol. 3-deoxy -D-manno-octulosonic -acid 8-phosphate synthase (EC 2.5.1.55), encoded by YP_001033812.1.
- H2O + 3-Deoxy-D-manno-octulosonate 8-phosphate => 3-Deoxy-D-manno-2-octulosonate + Phosphate in the cytosol. 3-deoxy-manno-octulosonate-8-phosphatase (EC 3.1.3.45), no gene assigned.
- CTP + 3-Deoxy-D-manno-2-octulosonate => CMP-3-deoxy-D-manno-octulosonate + Diphosphate in the cytosol. 3-deoxy-manno-octulosonate cytidylyltransferase (EC 2.7.7.38), encoded by YP_354245.1.
- CMP-3-deoxy-D-manno-octulosonate + 2,3,2'3'-Tetrakis(beta-hydroxymyristoyl)-D-glucosaminyl-1,6-beta-D-glucosamine 1,4'-bisphosphate => CMP + H+ + KDO-lipid IV(A) in the cytosol. 3-deoxy-D-manno-octulosonic acid transferase (EC 2.4.99.12), encoded by YP_351504.1 or YP_352456.1.
- CMP-3-deoxy-D-manno-octulosonate + KDO-lipid IV(A) => CMP + H+ + KDO(2)-lipid IV(A) in the cytosol. 3-deoxy-D-manno-octulosonic acid transferase (EC 2.4.99.13), encoded by YP_351504.1 or YP_352456.1.
- (R)-3-Hydroxytetradecanoyl-[acyl-carrier protein] + UDP-N-acetyl-D-glucosamine <=> Acyl carrier protein + UDP-3-O-(3-hydroxytetradecanoyl)-N-acetylglucosamine in the cytosol. UDP-N-acetylglucosamine acyltransferase (EC 2.3.1.129), encoded by YP_352770.2 or (YP_352523.1 and YP_352770.2).
- H2O + UDP-3-O-(3-hydroxytetradecanoyl)-N-acetylglucosamine => Acetate + UDP-3-O-(3-hydroxytetradecanoyl)-D-glucosamine in the cytosol. UDP-3-O-acetylglucosamine deacetylase (EC 3.5.1.108), encoded by YP_352171.1.
- (R)-3-Hydroxytetradecanoyl-[acyl-carrier protein] + UDP-3-O-(3-hydroxytetradecanoyl)-D-glucosamine => Acyl carrier protein + H+ + UDP-2,3-bis(3-hydroxytetradecanoyl)glucosamine in the cytosol. UDP-3-O-(3-hydroxymyristoyl)glucosamine acyltransferase (EC 2.3.1.191), encoded by YP_352833.1.
- 2,3-Bis(3-hydroxytetradecanoyl)-beta-D-glucosaminyl 1-phosphate + UDP-2,3-bis(3-hydroxytetradecanoyl)glucosamine => H+ + Lipid A Disaccharide + UDP in the cytosol. Lipid A disaccaride synthase (EC 2.4.1.182), encoded by YP_352772.1.
- ATP + Lipid A Disaccharide => ADP + H+ + 2,3,2'3'-Tetrakis(beta-hydroxymyristoyl)-D-glucosaminyl-1,6-beta-D-glucosamine 1,4'-bisphosphate in the cytosol. Tetraacyldisaccharide 4'kinase (EC 2.7.1.130), encoded by YP_351505.1.
- H2O + UDP-2,3-bis(3-hydroxytetradecanoyl)glucosamine => 2 H+ + 2,3-Bis(3-hydroxytetradecanoyl)-beta-D-glucosaminyl 1-phosphate + UMP in the cytosol. UDP-sugar hydrolase (EC 3.6.1.54), encoded by YP_352207.1.